Organism: [Mycoplasma] falconis. Proteins placed by automatic annotation (unreviewed entries).

Member: phosphatidylglycerol--prolipoprotein diacylglyceryl transferase (EC 2.5.1.145). Genes: lgt (FJO69_01355, A0A501XAJ6)
  L-cysteinyl-[prolipoprotein] + a 1,2-diacyl-sn-glycero-3-phospho-(1'-sn-glycerol) = an S-1,2-diacyl-sn-glyceryl-L-cysteinyl-[prolipoprotein] + sn-glycerol 1-phosphate + H(+) [RHEA:56712]

Pathway: lipoprotein biosynthesis (diacylglyceryl transfer) (protein modification) in [Mycoplasma] falconis.
